Organism: Sorghum bicolor

Inferred computationally, by protein orthology, from the curated rice pathway; names of forms and residue numbers follow that pathway's proteins.

Steps (the source gives no order):

1. Expression of XXT1
Outputs: LOC8084015
Compartment: cell wall

2. Expression of CSLD1
Outputs: LOC8055128
Compartment: plasma membrane

3. Expression of EXPA17
Outputs: LOC8066882
Compartment: cell wall

4. Expression of FH1
Outputs: LOC8078678
Compartment: plasma membrane

5. Expression of SNDP1
Outputs: LOC8059595
Compartment: plasma membrane

6. Expression of AUX1
Outputs: LOC8060117
Compartment: plasma membrane

7. Expression of NOX3
Outputs: LOC8057760
Compartment: plasma membrane

8. Expression of ABIL2
Outputs: LOC8065319
Compartment: cytosol

9. Expression of SAPK10
Outputs: LOC8062515
Compartment: cytosol

Members (9): LOC8055128, LOC8057760, LOC8059595, LOC8060117, LOC8062515, LOC8065319, LOC8066882, LOC8078678, LOC8084015

Name of the pathway: Development of root hair
Plant Reactome R-SBI-9639861; GO: root hair cell development (GO:0080147)

Parent pathway: Root structure development